Organism: Lysobacter concretionis Ko07 = DSM 16239. Proteins placed by automatic annotation (unreviewed entries).

Sub-pathway: GMP from XMP (L-Gln route)
Step 1 of 1: GMP synthase (glutamine-hydrolyzing) (EC 6.3.5.2). Genes: guaA (N792_08325, A0A0A0EN23)
  XMP + L-glutamine + ATP + H2O = GMP + L-glutamate + AMP + diphosphate + 2 H(+) [RHEA:11680]

Pathway: GMP biosynthesis (purine metabolism) in Lysobacter concretionis Ko07 = DSM 16239.
